Organism: Lotus japonicus
Source: MapMan bin assignment (MapMan store resource 543)

Genes assigned to this bin (2):
- lotjagi1g1v0563100
- lotjagi2g1v0384000

MapMan bin: Chromatin organisation > DNA methylation > RNA-directed DNA methylation (RdDM) pathway > non-canonical RdDM pathway > protein factor (NERD)
Identifier: 12.5.1.15.1
Parent bin: Chromatin organisation > DNA methylation > RNA-directed DNA methylation (RdDM) pathway > non-canonical RdDM pathway
